Tyrosine metabolism - Bisgaardia hudsonensis
KEGG pathway bhud00350
Organism: Bisgaardia hudsonensis (Prokaryotes > Bacteria > other Gammaproteobacteria > Bisgaardia)
Derived from the reference map by orthology, which does not show that the pathway is active here.
Class: Metabolism > Amino acid metabolism

[Reactions]
  L-Tyrosine <=> 3-(4-Hydroxyphenyl)pyruvate. L-Tyrosine + 2-Oxoglutarate <=> 3-(4-Hydroxyphenyl)pyruvate + L-Glutamate (R00734, EC 2.6.1.1, 2.6.1.9). Catalysed by aspartate aminotransferase: A6A11_05020; histidinol-phosphate aminotransferase: A6A11_02850, A6A11_07635.
  3,4-Dihydroxyphenylethyleneglycol <=> 3,4-Dihydroxymandelaldehyde. 3,4-Dihydroxyphenylethyleneglycol + NAD+ <=> 3,4-Dihydroxymandelaldehyde + NADH + H+ (R04880, EC 1.1.1.1). Catalysed by S-(hydroxymethyl)glutathione dehydrogenase / alcohol dehydrogenase: A6A11_06180.
